Pathway: Flagellar assembly - Leptospira kmetyi
KEGG pathway lkm02040
Organism: Leptospira kmetyi (Prokaryotes > Bacteria > Spirochaetota > Leptospira)
Derived from the reference map by orthology, which does not show that the pathway is active here.
Class: Cellular Processes > Cell motility

## Genes
- fliE (EFP84_09665): flagellar hook-basal body complex protein FliE [K02408]
- fliF (EFP84_03445): flagellar basal body M-ring protein FliF [K02409]
- fliG (EFP84_00805): flagellar motor switch protein FliG [K02410]
- EFP84_03450: endoflagellar motor switch protein [K02410]
- fliG (EFP84_10980): flagellar motor switch protein FliG [K02410]
- fliH (EFP84_03455): flagellar assembly protein FliH [K02411]
- fliI (EFP84_03465): flagellar protein export ATPase FliI [K02412; EC 7.4.2.8]
- fliJ (EFP84_03470): flagellar export protein FliJ [K02413]
- EFP84_15940: flagellar hook-length control protein FliK [K02414]
- EFP84_08100: endoflagellar basal body-associated protein [K02415]
- fliM (EFP84_01005): flagellar motor switch protein FliM [K02416]
- fliN (EFP84_00960): flagellar motor switch protein FliN [K02417]
- fliN (EFP84_03560): flagellar motor switch protein FliN [K02417]
- fliO (EFP84_03555): flagellar biosynthetic protein FliO [K02418]
- fliP (EFP84_03550): flagellar biosynthetic protein FliP [K02419]
- fliQ (EFP84_03545): flagellar biosynthetic protein FliQ [K02420]
- fliR (EFP84_03540): flagellar biosynthetic protein FliR [K02421]
- flhA (EFP84_03530): flagellar biosynthesis protein FlhA [K02400]
- flhB (EFP84_03535): flagellar type III secretion system protein FlhB [K02401]
- flgA (EFP84_03780): flagella basal body P-ring formation protein FlgA [K02386]
- flgB (EFP84_09655): flagellar basal body rod protein FlgB [K02387]
- flgC (EFP84_09660): flagellar basal body rod protein FlgC [K02388]
- EFP84_15945: flagellar hook assembly scaffolding protein [K02389]
- flgE (EFP84_15950): flagellar hook protein FlgE [K02390]
- EFP84_00300: flagellar hook-basal body protein [K02391]
- flgG (EFP84_03785): flagellar basal-body rod protein FlgG [K02392]
- EFP84_03775: flagellar biosynthesis protein FlgH [K02393]
- EFP84_03770: flagellar basal body P-ring protein FlgI [K02394]
- EFP84_03765: cell division protein [K02395]
- flgK (EFP84_10660): flagellar hook-associated protein FlgK [K02396]
- EFP84_10655: flagellar hook-associated protein 3 [K02397]
- EFP84_00830: flagellin [K02406]
- EFP84_00840: flagellin [K02406]
- EFP84_01815: flagellin [K02406]
- EFP84_01840: flagellin [K02406]
- EFP84_07930: flagellar hook protein FliD [K02407]
- fliS (EFP84_02425): flagellar export chaperone FliS [K02422]
- EFP84_08110: motility protein A [K02556]
- EFP84_07845: endoflagellar motor protein [K02556]
- motB (EFP84_08105): flagellar motor protein MotB [K02557]
- EFP84_01625: endoflagellar motor protein [K02557]
- EFP84_12685: endoflagellar motor protein [K02557]
- EFP84_10140: endoflagellar motor protein [K02557]
- rpoD (EFP84_01700): RNA polymerase sigma factor RpoD [K03086]
- rpoN (EFP84_01905): RNA polymerase sigma-54 factor [K03092]
- whiG (EFP84_03510): RNA polymerase sigma factor WhiG [K02405]
